Photosynthesis > photophosphorylation > chlororespiration > NADH dehydrogenase-like (NDH) complex > assembly and maintenance > assembly factor (CRR7)
Triticum turgidum, MapMan bin assignment (PLAZA 5.0)

Identifier: 1.1.8.1.6.6
Parent bin: Photosynthesis > photophosphorylation > chlororespiration > NADH dehydrogenase-like (NDH) complex > assembly and maintenance

Genes assigned to this bin (1):
- TRITD3Bv1G175450
